Protoporphyrin-IX biosynthesis in Marnyiella aurantia

Class: Porphyrin-containing compound metabolism. Proteins placed by automatic annotation (unreviewed entries).

Sub-pathway: 5-aminolevulinate from L-glutamyl-tRNA(Glu)
Step 1 of 2: glutamyl-tRNA reductase (EC 1.2.1.70). Genes: hemA (H2507_07385, A0A7D7LNW7)
  (S)-4-amino-5-oxopentanoate + tRNA(Glu) + NADP(+) = L-glutamyl-tRNA(Glu) + NADPH + H(+) [RHEA:12344]
Step 2 of 2: glutamate-1-semialdehyde 2,1-aminomutase (EC 5.4.3.8). Genes: hemL (H2507_00515, A0A7D7QL94)
  (S)-4-amino-5-oxopentanoate = 5-aminolevulinate [RHEA:14265]

Sub-pathway: coproporphyrinogen-III from 5-aminolevulinate
Step 1 of 4: porphobilinogen synthase (EC 4.2.1.24). Genes: hemB (H2507_03950, A0A7D7RJZ5)
  2 5-aminolevulinate = porphobilinogen + 2 H2O + H(+) [RHEA:24064]
Step 4 of 4: uroporphyrinogen decarboxylase (EC 4.1.1.37). Genes: hemE (H2507_07370, A0A7D7LLK6)
  uroporphyrinogen III + 4 H(+) = coproporphyrinogen III + 4 CO2 [RHEA:19865]

Sub-pathway: protoporphyrinogen-IX from coproporphyrinogen-III (AdoMet route)
Step 1 of 1: coproporphyrinogen dehydrogenase (EC 1.3.98.3). Genes: hemN (H2507_01925, A0A7D7QKX3)
  coproporphyrinogen III + 2 S-adenosyl-L-methionine = protoporphyrinogen IX + 2 5'-deoxyadenosine + 2 L-methionine + 2 CO2 [RHEA:15425]

Sub-pathway: protoporphyrin-IX from protoporphyrinogen-IX
Step 1 of 1. Genes: H2507_03540 (A0A7D7QTT4)
  protoporphyrinogen IX + 3 A = protoporphyrin IX + 3 AH2 [RHEA:62000]
